L-valine biosynthesis in Acetivibrio mesophilus

Class: Amino-acid biosynthesis. Proteins placed by automatic annotation (unreviewed entries).

Sub-pathway: L-valine from pyruvate
Step 1 of 4: acetolactate synthase (EC 2.2.1.6). Genes: ilvN (EFD62_14400, A0A4Q0I1N9), ilvB (EFD62_14405, A0A4Q0I519), ilvB (EFD62_07405, A0A4V1K291)
  2 pyruvate + H(+) = (2S)-2-acetolactate + CO2 [RHEA:25249]
Step 2 of 4: ketol-acid reductoisomerase (NADP(+)) (EC 1.1.1.86); ketol-acid reductoisomerase [NAD(P)(+)] (EC 1.1.1.383). Genes: ilvC (EFD62_14395, A0A4Q0I1C6)
  (2R)-2,3-dihydroxy-3-methylbutanoate + NADP(+) = (2S)-2-acetolactate + NADPH + H(+) [RHEA:22068]
  (2R,3R)-2,3-dihydroxy-3-methylpentanoate + NADP(+) = (S)-2-ethyl-2-hydroxy-3-oxobutanoate + NADPH + H(+) [RHEA:13493]
Step 3 of 4: dihydroxy-acid dehydratase (EC 4.2.1.9). Genes: ilvD (EFD62_07400, A0A4Q0I599)
  (2R,3R)-2,3-dihydroxy-3-methylpentanoate = (S)-3-methyl-2-oxopentanoate + H2O [RHEA:27694]
  (2R)-2,3-dihydroxy-3-methylbutanoate = 3-methyl-2-oxobutanoate + H2O [RHEA:24809]
Step 4 of 4: branched-chain-amino-acid transaminase (EC 2.6.1.42). Genes: EFD62_05090 (A0A4Q0I5P8)
  L-leucine + 2-oxoglutarate = 4-methyl-2-oxopentanoate + L-glutamate [RHEA:18321]
  L-isoleucine + 2-oxoglutarate = (S)-3-methyl-2-oxopentanoate + L-glutamate [RHEA:24801]
  L-valine + 2-oxoglutarate = 3-methyl-2-oxobutanoate + L-glutamate [RHEA:24813]
